Organism: Helianthus annuus
Source: MapMan bin assignment (PLAZA 5.0)

Genes assigned to this bin (1):
- HanXRQChr10g0311601

MapMan bin: Protein homeostasis > ubiquitin-proteasome system > 26S proteasome > 19S regulatory particle > ATPase components > regulatory component RPT1
Identifier: 19.2.5.2.1.1
Parent bin: Protein homeostasis > ubiquitin-proteasome system > 26S proteasome > 19S regulatory particle > ATPase components
